EMBL GEMs Novosphingobium subterraneum DSM 12447: genome-scale metabolic model of Novosphingobium subterraneum DSM 12447
Built automatically with CarveMe from the RefSeq genome (Machado et al. 2018, PMID 30192979).

The model has 1724 reactions, 1253 metabolites and 759 genes. Metabolites by compartment: cytosol 891, periplasm 197, extracellular space 165.
The model file names no subsystems; reactions are grouped by the subsystem or pathway that their identifiers have in BiGG, VMH, KEGG or MetaCyc, so a group may be only a fragment of its pathway.

Subsystems (reactions, genes):
- Exchange and demand reactions: 167, 0
- Cofactor and Prosthetic Group Biosynthesis: 131, 111
- Transport, Inner Membrane: 125, 36
- Cell Envelope Biosynthesis: 118, 47
- Glycerophospholipid metabolism: 116, 14
- Alternate Carbon Metabolism: 102, 82
- Transport, Outer Membrane Porin: 84, 4
- Nucleotide Salvage Pathway: 78, 44
- Transport: 66, 31
- Membrane Lipid Metabolism: 56, 39
- Inorganic Ion Transport and Metabolism: 34, 25
- Arginine and proline metabolism: 32, 32
- Transport, extracellular: 31, 13
- Murein Recycling: 27, 19
- Aromatic Compounds Degradation, Toluene Pathway: 24, 8
- Purine and Pyrimidine Biosynthesis: 22, 21
- Glycolysis / Gluconeogenesis: 22, 23
- Transport, Outer Membrane: 21, 5
- Reactions with no subsystem: 21, 16
- Tyrosine, Tryptophan, and Phenylalanine Metabolism: 20, 22
- Valine, leucine, and isoleucine metabolism: 18, 17
- Methionine Metabolism: 15, 14
- Folate Metabolism: 15, 14
- Cysteine Metabolism: 14, 25
- Oxidative Phosphorylation: 14, 16
- PHAs Metabolism: 14, 2
- Pentose phosphate pathway: 14, 12
- Threonine and Lysine Metabolism: 13, 19
- Aromatic Compounds Degradation, B Ketoadipate pathway: 12, 9
- Murein Biosynthesis: 12, 6
- Citric Acid Cycle: 11, 11
- Carbohydrates and related molecules: 11, 8
- Amino acids and related molecules: 11, 7
- Histidine metabolism: 10, 13
- Aromatic Compound degradation: 10, 5
- Glycine and Serine Metabolism: 10, 8
- Pyruvate metabolism: 9, 11
- Nitrogen metabolism: 9, 9
- Tyrosine metabolism: 7, 4
- 4 hydroxyphenylacetate catabolism: 6, 3
- Vitamins and Cofactor Biosynthesis: 6, 4
- Amino Acid Metabolism: 6, 5
- Alanine and Aspartate Metabolism: 6, 9
- Lysine metabolism: 6, 4
- Central Metabolism: 6, 7
- Xylan Metabolism: 6, 4
- Anaplerotic Reactions: 6, 6
- Lipids: 5, 4
- Methylglyoxal Metabolism: 5, 4
- Fatty acid activation: 5, 4
- TCA cycle: 4, 5
- Valine, leucine and isoleucine degradation: 4, 4
- Energy Metabolism: 4, 2
- Galactose metabolism: 4, 2
- Glutamate metabolism: 4, 5
- Glycine, serine, alanine, and threonine metabolism: 4, 4
- Lipopolysaccharide Biosynthesis / Recycling: 4, 0
- Fatty Acid Degradation: 3, 6
- Lysine biosynthesis: 3, 2
- Nucleotide Metabolism: 3, 3
- Sulfur metabolism: 3, 3
- Glycine, serine and threonine metabolism: 3, 5
- Other Amino Acid Metabolism: 3, 6
- Polyprenyl Metabolism: 3, 2
- Fatty Acid Metabolism: 3, 0
- Putative Transporters: 3, 0
- Glyoxylate and dicarboxylate metabolism: 3, 4
- Fructose and mannose metabolism: 3, 3
- NAD Metabolism: 3, 2
- Nucleotides and nucleic acids: 3, 6
- Aromatic Acid Breakdown: 2, 1
- Nucleotides: 2, 3
- Glycerolipid metabolism: 2, 4
- Tryptophan metabolism: 2, 1
- Starch and sucrose metabolism: 2, 3
- Pyrimidine metabolism: 2, 1
- Folate biosynthesis: 2, 1
- Riboflavin metabolism: 2, 4
- Respiratory chain: 2, 2
- Glucan Metabolism: 2, 3
- Glyoxylate Metabolism: 2, 1
- Glutathione metabolism: 2, 3
- Laminarine Metabolism: 2, 3
- Mannitol Metabolism: 2, 0
- Biomass and maintenance functions: 2, 3
- Gluconeogenesis: 2, 1
- Phenylalanine metabolism: 2, 0
- Pentose and glucuronate interconversions: 2, 0
- Glycogen and sucrose metabolism: 2, 1
- Benzoate degradation: 1, 2
- Urea cycle and metabolism of amino groups: 1, 1
- Aminosugars metabolism: 1, 0
- Coenzymes and prosthetic groups: 1, 1
- Purine metabolism (De novo): 1, 2
- IMP Biosynthesis: 1, 2
- Redox Metabolism: 1, 3
- Ubiquinone Biosynthesis: 1, 1
- Alternate Carbon and Nitrogen source, Amines and Polyamines Metabolism: 1, 1
- Cellulose Metabolism: 1, 0
- Purine metabolism: 1, 0
- UTP/CTP de novo Synthesis: 1, 1
- Methane metabolism: 1, 0
- One carbon pool by folate: 1, 1
- Membrane Metabolism: 1, 0
- Butanoate metabolism: 1, 3
- Anaplerotic Pathway: 1, 0
- Inositol phosphate metabolism: 1, 1
- 1 2 Propanediol Catabolism: 1, 1
- Inositol Metabolism: 1, 1
- Propanoate metabolism: 1, 0
- Other: 1, 0
- Respiration: 1, 1
- Vitamin B6 metabolism: 1, 1
- Pyridoxine Metabolism: 1, 1
- ATP-driven transport: 1, 0
- Alternate Carbon source: 1, 0
- Secondary transporters: 1, 1
- Oxidoreduction of electron transfer metabolites: 1, 1
- Cofactor and Prosthetic Group Metabolism: 1, 4

Biomass reaction Biomass reaction: 0.000215957 10-Formyltetrahydrofolate + 0.497466 L-Alanine + 0.000215957 S-Adenosyl-L-methionine + 0.286451 L-Arginine + 0.233442 L-Asparagine + 0.233442 L-Aspartate + 52.4155 ATP + 0.00504062 Calcium + 0.00504062 Chloride + 0.000557809 Coenzyme A + 9.68419e-05 Co2+ + 0.129292 CTP + 0.000686609 Cu2+ + 0.0886878 L-Cysteine + 0.0253397 DATP + 0.0261638 DCTP + 0.0261638 DGTP + 0.0253397 DTTP + 0.000215957 Flavin adenine dinucleotide oxidized + 0.00650293 Fe2+ + 0.00756142 Fe3+ + 0.254849 L-Glutamine + 0.254849 L-Glutamate + 0.59329 Glycine + 0.208303 GTP + 47.0666 H2O + 0.0917461 L-Histidine + 0.281354 L-Isoleucine + 0.189029 Potassium + 0.436303 L-Leucine + 0.332324 L-Lysine + 0.148832 L-Methionine + 0.00840103 Magnesium + 0.000215957 5,10-Methylenetetrahydrofolate + 0.000669178 Mn2+ + 9.68419e-05 Menaquinol 8 + 0.00177318 Nicotinamide adenine dinucleotide + 0.000432883 Nicotinamide adenine dinucleotide phosphate + 0.179414 L-Phenylalanine + 0.214074 L-Proline + 0.000215957 Pyridoxal 5'-phosphate + 0.000215957 Riboflavin + 0.208977 L-Serine + 0.004201 Sulfate + 0.000215957 5,6,7,8-Tetrahydrofolate + 0.000215957 Thiamine diphosphate + 0.245675 L-Threonine + 0.0550478 L-Tryptophan + 0.133541 L-Tyrosine + 0.0968419 Undecaprenyl-diphospho-N-acetylmuramoyl-(N-acetylglucosamine)-L-ala-D-glu-meso-2,6-diaminopimeloyl-D-ala-D-ala + 0.139553 UTP + 0.409798 L-Valine + 0.000330231 Zinc => 52.2462 ADP + 52.2462 H+ + 52.242 Phosphate + 0.749462 Diphosphate